Methionine biosynthesis in Aestuariibaculum lutulentum L182

Genome GCF_032926325.1 (Bacteroidota); 6 of 10 orthologous groups present.

- ThrA, Homoserine dehydrogenase (COG0460; EC 1.1.1.3): R1X58_RS08290 (WP_240573650.1, 1133 aa), R1X58_RS13760 (WP_240573923.1, 815 aa)
- MetC, Cystathionine gamma-synthase (COG0626; EC 2.5.1.48): R1X58_RS08295 (WP_240573649.1, 389 aa), R1X58_RS13315 (WP_240574269.1, 404 aa)
- MET2, Homoserine O-acetyltransferase (COG2021; EC 2.3.1.31): R1X58_RS08290 (WP_240573650.1, 1133 aa)
- MetH1, Methionine synthase I (cobalamin-dependent), methyltransferase domain (COG0646; EC 2.1.1.13): R1X58_RS08365 (WP_240573635.1, 335 aa)
- MetH2, Methionine synthase I, cobalamin-binding domain (COG1410; EC 2.1.1.13): R1X58_RS08370 (WP_240573634.1, 890 aa)
- MetK, S-adenosylmethionine synthetase (COG0192; EC 2.5.1.6): R1X58_RS08170 (WP_240573673.1, 417 aa)
Not found in this genome: MetA (COG1897), MET17 (COG2873), MetE (COG0620), MetK2 (COG1812)
